Organism: Nitrospina watsonii 347, genome GCF_946900835.1 (Other_Bacteria); 6 of 6 orthologous groups of one pathway present.

- GdhA, Glutamate dehydrogenase (COG0334; EC 1.4.1.2;EC 1.4.1.4): QML71_RS01695 (WP_282010166.1, 474 aa), QML71_RS02005 (WP_282010226.1, 368 aa), QML71_RS07250 (WP_282011255.1, 424 aa), QML71_RS09655 (WP_282012585.1, 444 aa)
  L-glutamate + NAD(+) + H2O = 2-oxoglutarate + NH4(+) + NADH + H(+); L-glutamate + NADP(+) + H2O = 2-oxoglutarate + NH4(+) + NADPH + H(+)
- GlnA, Glutamine synthetase (COG0174; EC 6.3.1.2): QML71_RS01555 (WP_282010140.1, 470 aa)
  L-glutamate + NH4(+) + ATP = L-glutamine + ADP + phosphate + H(+)
- GltB1, Glutamate synthase domain 1 (COG0067; EC 1.4.1.13): QML71_RS08740 (WP_282011542.1, 1512 aa)
  2 L-glutamate + NADP(+) = L-glutamine + 2-oxoglutarate + NADPH + H(+)
- GltB2, Glutamate synthase domain 2 (COG0069; EC 1.4.1.13): QML71_RS01250 (WP_282010080.1, 512 aa), QML71_RS08740 (WP_282011542.1, 1512 aa)
  2 L-glutamate + NADP(+) = L-glutamine + 2-oxoglutarate + NADPH + H(+)
- GltB3, Glutamate synthase domain 3 (COG0070; EC 1.4.1.13): QML71_RS08740 (WP_282011542.1, 1512 aa)
  2 L-glutamate + NADP(+) = L-glutamine + 2-oxoglutarate + NADPH + H(+)
- GltD, NADPH-dependent glutamate synthase small chain (COG0493; EC 1.4.1.13): QML71_RS08735 (WP_282011541.1, 489 aa)
  2 L-glutamate + NADP(+) = L-glutamine + 2-oxoglutarate + NADPH + H(+)

Pathway or system: Glutamine biosynthesis.
